D-alanine biosynthesis in Paludibacter propionicigenes WB4

Class: Amino-acid biosynthesis. Proteins placed by automatic annotation (unreviewed entries).

Sub-pathway: D-alanine from L-alanine
Step 1 of 1: alanine racemase (EC 5.1.1.1). Genes: Palpr_0535 (E4T1V0)
  L-alanine = D-alanine [RHEA:20249]
